Bacillus anthracis SK-102
=========================

Carbohydrate-active enzymes of this genome, by CAZy family (locus or protein name [GenBank protein]).
Taxonomy ID: 1392
Lineage: cellular organisms; Bacteria; Bacillati; Bacillota; Bacilli; Caryophanales; Bacillaceae; Bacillus; Bacillus cereus group
Glycoside Hydrolases (GH) in 30 proteins; GlycosylTransferases (GT) in 52 proteins; Carbohydrate Esterases (CE) in 12 proteins; Auxiliary Activitys (AA) in 2 proteins; Carbohydrate-Binding Modules (CBM) in 15 proteins

GH4
  BF31_1413 [AJH31327.1]
GH8
  BF31_4109 [AJH27279.1]
GH13
  BF31_754 (GsJ) [AJH30413.1]
  BF31_2640 (MalL) [AJH28540.1]
  BF31_476 (TreC) [AJH30444.1]
  BF31_5558 [AJH28034.1]
  BF31_3290 (AmyS) [AJH28984.1]
GH18
  BF31_3004 [AJH26655.1]
  BF31_3352 (fragment) [AJH29736.1]
GH18+CBM2
  BF31_740 [AJH26366.1]
GH18+GT2+CE4
  BF31_3353 (fragment) [AJH28929.1]
GH23
  BF31_5756 [AJH26330.1]
  BF31_5038 [AJH31311.1]
  BF31_5824 [AJH26158.1]
GH25
  BF31_640 [AJH27934.1]
  BF31_3982 [AJH30359.1]
  BF31_3334 [AJH31731.1]
GH32
  BF31_333 [AJH30495.1]
GH73
  BF31_4933 [AJH27713.1]
GH113
  BF31_3500 [AJH27848.1]
GH126
  BF31_1427 [AJH27546.1]
GH170
  BF31_265 [AJH29545.1]
  BF31_299 [AJH27149.1]
  BF31_293 [AJH26868.1]
GHnc
  BF31_4784 [AJH31162.1]
GT1
  BF31_4142 [AJH28258.1]
  BF31_4675 [AJH30070.1]
GT2
  BF31_5044 (fragment) [AJH27582.1]
  BF31_5050 (fragment) [AJH30186.1]
  BF31_5740 [AJH26190.1]
  BF31_1238 [AJH30730.1]
  BF31_1244 [AJH30259.1]
  BF31_5509 [AJH31070.1]
  BF31_3349 (fragment) [AJH30851.1]
  BF31_1444 [AJH28579.1]
  BF31_5505 [AJH29593.1]
  BF31_856 (fragment) [AJH28483.1]
  BF31_5128 [AJH31374.1]
  BF31_4488 [AJH29551.1]
GT2+GT2
  BF31_3782 [AJH28796.1]
  BF31_623 [AJH28025.1]
  BF31_3779 [AJH29192.1]
  BF31_3261 [AJH29609.1]
  BF31_3777 [AJH28494.1]
  BF31_619 [AJH29461.1]
GT4
  BF31_1397 [AJH31064.1]
  BF31_1892 [AJH26502.1]
  BF31_854 (fragment) [AJH31295.1]
  BF31_1396 [AJH29907.1]
  BF31_5184 (BshA) [AJH31502.1]
  BF31_1251 [AJH27291.1]
  BF31_1399 (fragment) [AJH28039.1]
  BF31_5127 [AJH27361.1]
GT4+GT2
  BF31_855 (fragment) [AJH28684.1]
GT4+GT4
  BF31_1400 (fragment) [AJH29022.1]
GT5
  BF31_1788 (GlgA) [AJH29752.1]
GT26
  BF31_1252 [AJH28408.1]
  BF31_3923 [AJH29619.1]
GT28
  BF31_2815 (MurG) [AJH31587.1]
  BF31_616 (UgtP) [AJH31192.1]
  BF31_2406 (MurG) [AJH27053.1]
GT35
  BF31_1789 (GlgP) [AJH31494.1]
GT51
  BF31_1299 [AJH27784.1]
  BF31_566 [AJH27239.1]
  BF31_5170 [AJH27553.1]
  BF31_43 [AJH28227.1]
  BF31_5265 [AJH30258.1]
  BF31_4424 [AJH28534.1]
GT119
  BF31_2814 (FtsW) [AJH28131.1]
  BF31_2708 [AJH29969.1]
  BF31_2498 [AJH30556.1]
  BF31_5510 [AJH29372.1]
GT121
  BF31_5129 [AJH26857.1]
GTnc
  BF31_3265 (fragment) [AJH26668.1]
  BF31_5046 [AJH31060.1]
CE4
  BF31_2919 [AJH28858.1]
  BF31_4914 [AJH30496.1]
  BF31_4779 [AJH29453.1]
  BF31_3171 (PdaB) [AJH30393.1]
  BF31_1408 [AJH28665.1]
  BF31_4792 [AJH29638.1]
  BF31_1016 (PdaB) [AJH29742.1]
  BF31_700 (PdaA) [AJH31154.1]
  BF31_3856 [AJH27640.1]
CE9
  BF31_2598 (NagA) [AJH29129.1]
CE14
  BF31_5185 (Bshb1) [AJH28887.1]
AA10
  BF31_3961 (CbP) [AJH28659.1]
AA10+CBM5
  BF31_3993 [AJH28924.1]
CBM34+GH13
  BF31_2641 (NplT) [AJH29871.1]
CBM41+CBM48+GH13
  BF31_4056 (PulA) [AJH30387.1]
CBM48+GH13
  BF31_1785 (GlgB) [AJH29673.1]
CBM50
  BF31_2199 (SpoviD) [AJH29978.1]
  BF31_5240 [AJH29496.1]
  BF31_5233 [AJH29935.1]
  BF31_2233 (SafA) [AJH29947.1]
CBM50+CBM50
  BF31_2968 [AJH28241.1]
CBM50+CBM50+GH18
  BF31_3181 [AJH30913.1]
CBM68+CBM48+GH13
  BF31_1950 (PulA) [AJH29345.1]
CBM92
  BF31_3535 [AJH29995.1]